Organism: Vitis vinifera
Source: GrapeCyc enzyme list, placed on PMN pathways by enzyme name (computationally predicted pathway/genome database)

Reaction steps:
1. 2 coniferyl alcohol + hydrogen peroxide => 2 coniferyl alcohol radical + 2 H2O (EC 1.11.1.7)
   no enzyme is linked to this step in the database
2. 4 coniferyl alcohol + dioxygen => 4 coniferyl alcohol radical + 2 H2O (EC 1.10.3.2)
   no enzyme is linked to this step in the database
3. 2 coniferyl alcohol radical => (+)-pinoresinol (EC 1.10.3.-)
   enzyme: (+)-pinoresinol-forming dirigent protein, encoded by Vitvi02g00069, Vitvi02g00070, Vitvi02g01323, Vitvi02g01324
   follows step 1
4. H+ + (+)-pinoresinol + NADPH => (+)-lariciresinol + NADP+ (EC 1.23.1.1)
   enzyme: (+)-pinoresinol reductase, encoded by Vitvi08g00917, Vitvi08g00921, Vitvi02g00999, Vitvi02g01001, Vitvi02g01003, Vitvi17g01646
5. (+)-lariciresinol + NADPH + H+ => (-)-secoisolariciresinol + NADP+ (EC 1.23.1.2)
   enzyme: (+)-lariciresinol reductase, encoded by Vitvi08g00917, Vitvi08g00921
   enzyme: (-)-lariciresinol reductase, encoded by Vitvi02g00999, Vitvi02g01001, Vitvi02g01003, Vitvi17g01646
6. (-)-secoisolariciresinol + NAD+ => H+ + (3R,4R)-3,4-bis(4-hydroxy-3-methoxybenzyl)tetrahydro-2-furanol + NADH (EC 1.1.1)
   enzyme: Secoisolariciresinol dehydrogenase, encoded by Vitvi08g01402, Vitvi17g04146
7. (3R,4R)-3,4-bis(4-hydroxy-3-methoxybenzyl)tetrahydro-2-furanol + NAD+ => H+ + (-)-matairesinol + NADH (EC 1.1.1.-)
   no enzyme is linked to this step in the database
8. 2 coniferyl alcohol radical => (-)-pinoresinol
   no enzyme is linked to this step in the database
   follows step 2, 1
9. (-)-pinoresinol + NADPH + H+ => (-)-lariciresinol + NADP+ (EC 1.23.1.3)
   enzyme: (+)-pinoresinol reductase, encoded by Vitvi08g00917, Vitvi08g00921, Vitvi02g00999, Vitvi02g01001, Vitvi02g01003, Vitvi17g01646
10. (-)-lariciresinol + NADPH + H+ => (+)-secoisolariciresinol + NADP+ (EC 1.23.1.4)
   enzyme: (+)-lariciresinol reductase, encoded by Vitvi08g00917, Vitvi08g00921
   enzyme: (-)-lariciresinol reductase, encoded by Vitvi02g00999, Vitvi02g01001, Vitvi02g01003, Vitvi17g01646

Genes (12): Vitvi02g00069, Vitvi02g00070, Vitvi02g01323, Vitvi02g01324, Vitvi08g00917, Vitvi08g00921, Vitvi02g00999, Vitvi02g01001, Vitvi02g01003, Vitvi17g01646, Vitvi08g01402, Vitvi17g04146

The pathway described above is: matairesinol biosynthesis

Identifier: PWY-5466
Pathway class: Lignan Biosynthesis
Linked pathways: (+)-pinoresinol -> sesamin biosynthesis; coniferyl alcohol -> phenylpropanoid biosynthesis
Evidence in the reference record: computational

Summary (from the reference record of this pathway):
General background: Lignans are a group of dimeric and/or oligomeric plant natural compounds of phenylpropanoid origin. They represent a structurally highly diverse compound class that is characterized by a 8,8'-linkage found in the C6-C3 dimers of coniferyl alcohol or other cinnamoyl alcohols although other interunit linkages (e.g. 8-5', 8-O-4) may also occur. Lignans and lignins are biosynthesized in two major branches which descend from the phenylpropanoid pathway. During the conquest of land this pathway has been substantially advanced with consequences for derivative biosyntheses such as for lignins/lignans, hydrolyzable and condensed tannins and flavonoids. Lignans are widespread among the plant kingdom but have not been found in aquatic plants such as algae indicating their crucial contribution to adaptation and fitness of terrestrial plants [PMID 11423139]. The structural biopolymers lignins and lignans accomplish different tasks in plants, lignins are involved in structural support and lignans have been attributed to protection and defense as their primary physiological functions. Taken together lignins and lignans count for about 30% of carbon in vascular plants. Beside their recognized functions as defense compounds in plants some lignans have attracted the attention of scientists because of their application in medicine and human health. Lignans possess most effective health protective and curative properties and have been employed as antioxidants [PMID 14995053], anti-carcinogenic agents [PMID 10800470] [PMID 16311631] and phytoestrogens [PMID 15377220]. Lignans can be subdivided into several structural subfamilies. The matairesinol pathway is an excellent example for a pathway that not only contains several types of lignans but also gives rise to other lignan subfamilies. (+)-pinoresinol (a furofuran) is sequentially converted to (+)-lariciresinol (a benzylaryltetrahydrofuran), (-)-secoisolariciresinol (a dibenzylbutane) and (-)-matairesinol (a dibenzylbutyrolactone) which is an intermediate in the biosynthetic route towards podophyllotoxin (an aryltetrahydronaphthalene) (compare 6-methoxypodophyllotoxin biosynthesis). About the pathway: Most lignans are optically active which results from the stereo-specific linkage that builds the various dimers. The unique protein that mediates the regio- and stereospecificity of bimolecular phenoxy radical coupling to generate oligomeric lignans and polymeric lignins has been identified and characterized [PMID 8994027]. It could be demonstrated that this protein forms a multigene family in plants [PMID 12359517] which are not limited to the formation of lignans but has been found to be involved in other biosyntheses of various phenolics employing corresponding radicals. The protein named 'dirigent protein' (DP) does not express any catalytic activity and serves only to bind and orientate the coniferyl alcohol-derived free radicals [PMID 10859176] [PMID 16023845]. The first step of the biosynthesis therefore includes two proteins, one enzyme which may be a unspecific oxidase and/or laccase and the dirigent protein mediating the radical-radical coupling with two coniferyl alcohol radical substrates [PMID 12135368] [PMID 14992596]. Two distinct enzyme classes of (+)-pinoresinol/(+)-lariciresinol reductase (PLR) have been identified that catalyze the second step in the matairesinol biosynthesis. Those enzymes are bifunctional and catalyze the enantioselective reduction of (+)-pinoresinol and (+)-lariciresinol towards (-)-secoisolaricinol as discovered in Forsythia [PMID 8910615] - left branch of the pathway- or engenders the formation of the opposite enantiomer (+)-secoisolariciresinol from (-)-pinoresinol and (-)-lariciresinol intermediates as demonstrated in western red cedar [PMID 9872995] - right branch of the pathway. Those enantiospecific enzymes have also been found in different species of the same genus [PMID 15949826]. Another bifunctional enzyme, i.e. (-)-secoisolariciresinol dehydrogenase (SDH) affords the formation of (-)-matairesinol [PMID 2037574] via the stable intermediate (-)-lactol [PMID 11278426]. The reaction mechanism was investigated in detail by means of the crystallized protein and it was shown that a catalytic triad with a strictly conserved tyrosine residue [PMID 15653677] was essential for catalytic activity [PMID 16493463].
